Thiamine diphosphate biosynthesis in Sphingobacterium olei

Class: Cofactor biosynthesis. Proteins placed by automatic annotation (unreviewed entries).

Sub-pathway: 4-methyl-5-(2-phosphoethyl)-thiazole from 5-(2-hydroxyethyl)-4-methylthiazole
Step 1 of 1: hydroxyethylthiazole kinase (EC 2.7.1.50). Genes: thiM (FAZ15_20225, A0A4U0NBV4)
  5-(2-hydroxyethyl)-4-methylthiazole + ATP = 4-methyl-5-(2-phosphooxyethyl)-thiazole + ADP + H(+) [RHEA:24212]

Sub-pathway: thiamine phosphate from 4-amino-2-methyl-5-diphosphomethylpyrimidine and 4-methyl-5-(2-phosphoethyl)-thiazole
Step 1 of 1: thiamine phosphate synthase (EC 2.5.1.3). Genes: thiE (FAZ15_20230, A0A4V5MK22)
  2-[(2R,5Z)-2-carboxy-4-methylthiazol-5(2H)-ylidene]ethyl phosphate + 4-amino-2-methyl-5-(diphosphooxymethyl)pyrimidine + 2 H(+) = thiamine phosphate + CO2 + diphosphate [RHEA:47844]
  4-methyl-5-(2-phosphooxyethyl)-thiazole + 4-amino-2-methyl-5-(diphosphooxymethyl)pyrimidine + H(+) = thiamine phosphate + diphosphate [RHEA:22328]
  2-(2-carboxy-4-methylthiazol-5-yl)ethyl phosphate + 4-amino-2-methyl-5-(diphosphooxymethyl)pyrimidine + 2 H(+) = thiamine phosphate + CO2 + diphosphate [RHEA:47848]
Step 1 of 1: thiamine phosphate synthase (EC 2.5.1.3). Genes: thiE (FAZ15_21650, A0A4U0N9R8)
  2-[(2R,5Z)-2-carboxy-4-methylthiazol-5(2H)-ylidene]ethyl phosphate + 4-amino-2-methyl-5-(diphosphooxymethyl)pyrimidine + 2 H(+) = thiamine phosphate + CO2 + diphosphate [RHEA:47844]
  2-(2-carboxy-4-methylthiazol-5-yl)ethyl phosphate + 4-amino-2-methyl-5-(diphosphooxymethyl)pyrimidine + 2 H(+) = thiamine phosphate + CO2 + diphosphate [RHEA:47848]
  4-methyl-5-(2-phosphooxyethyl)-thiazole + 4-amino-2-methyl-5-(diphosphooxymethyl)pyrimidine + H(+) = thiamine phosphate + diphosphate [RHEA:22328]

Sub-pathway: thiamine diphosphate from thiamine phosphate
Step 1 of 1: thiamine-phosphate kinase (EC 2.7.4.16). Genes: thiL (FAZ15_06980, A0A4U0P686)
  thiamine phosphate + ATP = thiamine diphosphate + ADP [RHEA:15913]

Not placed at a step:
Member: phosphomethylpyrimidine synthase (EC 4.1.99.17). Genes: thiC (FAZ15_21640, A0A4U0N9T7)
  5-amino-1-(5-phospho-beta-D-ribosyl)imidazole + S-adenosyl-L-methionine = 4-amino-2-methyl-5-(phosphooxymethyl)pyrimidine + CO + 5'-deoxyadenosine + formate + L-methionine + 3 H(+) [RHEA:24840]
Member: thiazole synthase (EC 2.8.1.10). Genes: thiG (FAZ15_21655, A0A4V5MJT5)
  [ThiS sulfur-carrier protein]-C-terminal-Gly-aminoethanethioate + 2-iminoacetate + 1-deoxy-D-xylulose 5-phosphate = [ThiS sulfur-carrier protein]-C-terminal Gly-Gly + 2-[(2R,5Z)-2-carboxy-4-methylthiazol-5(2H)-ylidene]ethyl phosphate + 2 H2O + H(+) [RHEA:26297]
Member: aminopyrimidine aminohydrolase (EC 3.5.99.2). Genes: tenA (FAZ15_20240, A0A4U0NC05)
  4-amino-5-aminomethyl-2-methylpyrimidine + H2O = 4-amino-5-hydroxymethyl-2-methylpyrimidine + NH4(+) [RHEA:31799]
  thiamine + H2O = 5-(2-hydroxyethyl)-4-methylthiazole + 4-amino-5-hydroxymethyl-2-methylpyrimidine + H(+) [RHEA:17509]
